Organism: Thermodesulfovibrio yellowstonii DSM 11347, genome GCF_000020985.1 (Other_Bacteria); 11 of 14 orthologous groups of one pathway present.

- GlnS, Glutamyl-tRNA synthetase (COG0008; EC 6.1.1.17): THEYE_RS09890 (WP_012545418.1, 465 aa)
- HemA, Glutamyl-tRNA reductase (COG0373; EC 1.2.1.70): THEYE_RS03550 (WP_012546522.1, 429 aa)
- HemL, Glutamate-1-semialdehyde aminotransferase (COG0001; EC 5.4.3.8): THEYE_RS00720 (WP_012545461.1, 427 aa)
- HemB, Delta-aminolevulinic acid dehydratase (porphobilinogen synthase) (COG0113; EC 4.2.1.24): THEYE_RS03430 (WP_012546067.1, 322 aa)
- HemC, Porphobilinogen deaminase (COG0181; EC 2.5.1.61): THEYE_RS03555 (WP_164924902.1, 309 aa)
- HemD, Uroporphyrinogen-III synthase (COG1587; EC 4.2.1.75): THEYE_RS03560 (WP_012546266.1, 509 aa)
- HemE, Uroporphyrinogen-III decarboxylase (COG0407; EC 4.1.1.37): THEYE_RS03995 (WP_012545646.1, 338 aa)
- HemN, Coproporphyrinogen III oxidase, SAM-dependent (COG0635; EC 1.3.98.3): THEYE_RS04415 (WP_021013191.1, 379 aa)
- HemY, Protoporphyrinogen IX oxidase (COG1232; EC 1.3.3.4): THEYE_RS03565 (WP_012545161.1, 450 aa)
- HemH, Protoheme ferro-lyase (ferrochelatase) (COG0276; EC 4.99.1.1): THEYE_RS04855 (WP_012546394.1, 307 aa)
- CysG2, Siroheme synthase (precorrin-2 oxidase/ferrochelatase domain) (COG1648; EC 1.3.1.76): THEYE_RS04115 (WP_012546750.1, 211 aa)
Not found in this genome: HemF (COG0408), FldA (COG0716), HemJ (COG1981)

Pathway or system: Heme biosynthesis.
